Organism: Zea mays Il14H
Source: MaizeGDB_E2P2_Il14H E2P2 pathway table (computationally predicted pathway/genome database)

Reaction steps:
1. L-alanine + 2-oxoglutarate <=> pyruvate + L-glutamate (EC 2.6.1.2)
   enzyme: alanine transaminase, encoded by Zm00028ab028480, Zm00028ab086580, Zm00028ab105920, Zm00028ab111530, Zm00028ab120640, Zm00028ab229980, Zm00028ab229990, Zm00028ab244090, Zm00028ab322210, Zm00028ab336150, Zm00028ab417750

Genes (11): Zm00028ab028480, Zm00028ab086580, Zm00028ab105920, Zm00028ab111530, Zm00028ab120640, Zm00028ab229980, Zm00028ab229990, Zm00028ab244090, Zm00028ab322210, Zm00028ab336150, Zm00028ab417750

Pathway name: L-alanine degradation III

Identifier: ALANINE-DEG3-PWY
Pathway class: L-alanine Degradation
Evidence in the reference record: computational, experimental
References: PMID 19396236

Summary (from the reference record of this pathway):
Not much was known about alanine metabolism in plants until fairly recently. It has been shown that alanine is produced in large amounts and becomes one of the most abundant amino acids in plant roots under hypoxic conditions, and that alanine concentration decreases after the plants were returned to normal oxygen conditions. It is hypothesized that during hypoxia, alanine production maybe an effective mechanism used by plants to conserve nitrogen and carbon atoms that otherwise would be lost by anaerobic fermentation. Upon return to normal oxygen conditions, alanine degradation releases the stored nitrogen and carbon pools. alanine:oxoglutarate aminotransferase (AOAT) catalyzes a reversible reaction that is involved in both biosynthesis and degradation of alanine. The Arabidopsis genome has a gene family of four AOAT genes. Two of them, AOAT1 and AOAT2 (GGAT1 and GGAT2, respectively) were shown, by in vitro assay using recombinant proteins, have four aminotransferase activities, namely glutamate:glyoxylate aminotransferase, alanine:glyoxylate aminotransferase, glutamate:pyruvate aminotransferase and AOAT. The two recombinant proteins exhibited very similar Km values towards amino acid substrates glutamate and alanine, as well as the oxoacid substrates glyoxylate, pyruvate and 2-oxoglutarate. Among the four enzyme activities, glutamate:glyoxylate aminotransferase and alanine:glyoxylate aminotransferase activities were most drastically reduced in the AOAT1 knock-out plants indicating AOAT1 is primarily involved in photorespiration. In agreement with this, the enzyme is located in peroxisomes. AOAT3 (AlaAT2) is predicted located in the mitochondrion. AOAT4 (AlaAT1) is located in the cytosol. Expression of these genes is induced under hypoxic conditions. Comparison of the AOAT4 knock-out mutants with wild type plants for alanine concentration changes over hypoxic stress and the subsequent recovery indicated that AOAT4 is primarily involved in alanine breakdown during recovery from low oxygen stress. Alanine biosynthesis under hypoxia does not require AOAT4 activity. The in vivo role of AOAT2 and AOAT3 is not clear.
